Chromatin organisation > post-translational histone modification > histone deacetylation > HD1 histone deacetylase family > class-I histone deacetylase activities > HDA9-PWR deacetylation complex > component PWR
Dioscorea dumetorum, MapMan bin assignment (PLAZA 5.0)

Identifier: 12.3.2.1.1.1.2
Parent bin: Chromatin organisation > post-translational histone modification > histone deacetylation > HD1 histone deacetylase family > class-I histone deacetylase activities > HDA9-PWR deacetylation complex

Genes assigned to this bin (1):
- DDU059G0002
